Organism: Lolium perenne
Source: MapMan bin assignment (PLAZA 5.0)

Precursor exporter (1):
V3.Lp_chr7_0.1G10184

MapMan bin: Cell wall organisation > sporopollenin > export
Identifier: 21.8.2
Parent bin: Cell wall organisation > sporopollenin
Child terms with annotated genes: Cell wall organisation > sporopollenin > export > sporopollenin precursor exporter (1)
